One subsystem of AGORA2 Mycobacterium avium 104, a genome-scale metabolic model of Mycobacterium avium 104, version 2.01: 3 reactions and 5 genes.
Reactions are grouped by the subsystem they have in other AGORA2 strains.

- 4-hydroxybenzoate + H+ ⇌ CO2 + Phenol in the cytoplasm. 4 hydroxybenzoate carboxy lyase phenol forming, encoded by WP_033713714.1 or MAV_RS22645. MetaNetX MNXR7063.
- anthranilate + ATP ⇌ N-Adenylylanthranilate + Diphosphate in the cytoplasm. ATP:anthranilate N-adenylyltransferase, encoded by WP_011725667.1 or MAV_RS18085.
- Benzamide + H2O → benzoate + Ammonium in the cytoplasm. Acylamide aminohydrolase (EC 3.5.1.4), encoded by MAV_RS22430. MetaNetX MNXR93869.

Subsystem: Aminobenzoate degradation